A KEGG organism pathway
Organism: Methanochimaera problematica (Prokaryotes > Archaea > Methanobacteriota > Methanochimaera)
The steps and any description are KEGG's general ones. This genome's genes are matched to them by orthology.
Only part of this genome's gene assignments is listed here.

Genes
xth (F1737_04085): exodeoxyribonuclease III [K01142; EC 3.1.11.2]
F1737_00580: deoxyribonuclease IV [K01151; EC 3.1.21.2]
F1737_00480: DNA lyase [K03660; EC 3.2.2.-, 4.2.99.18]
F1737_03060: hypothetical protein [K03660; EC 3.2.2.-, 4.2.99.18]
fen (F1737_07505): flap endonuclease-1 [K04799; EC 3.1.-.-]
F1737_00990: ATP-dependent DNA ligase [K10747; EC 6.5.1.1, 6.5.1.6, 6.5.1.7]
nth (F1737_06925): endonuclease III [K10773; EC 3.2.2.-, 4.2.99.18]

Name of this pathway: Base excision repair - Methanochimaera problematica
KEGG pathway mefw03410
Class: Genetic Information Processing > Replication and repair
